Organism: Rhizomicrobium palustre. Proteins placed by automatic annotation (unreviewed entries).

Sub-pathway: D-glyceraldehyde 3-phosphate and glycerone phosphate from D-glucose
Step 2 of 4: glucose-6-phosphate isomerase (EC 5.3.1.9). Genes: tal (FHS83_002580, A0A846N216)
  alpha-D-glucose 6-phosphate = beta-D-fructose 6-phosphate [RHEA:11816]
Step 4 of 4: fructose-bisphosphate aldolase (EC 4.1.2.13). Genes: FHS83_002018 (A0A846N0J3)
  beta-D-fructose 1,6-bisphosphate = D-glyceraldehyde 3-phosphate + dihydroxyacetone phosphate [RHEA:14729]

Sub-pathway: D-glyceraldehyde 3-phosphate from glycerone phosphate
Step 1 of 1: triose-phosphate isomerase (EC 5.3.1.1). Genes: tpiA (FHS83_003022, A0A846N161)
  D-glyceraldehyde 3-phosphate = dihydroxyacetone phosphate [RHEA:18585]

Sub-pathway: pyruvate from D-glyceraldehyde 3-phosphate
Step 2 of 5: phosphoglycerate kinase (EC 2.7.2.3). Genes: pgk (FHS83_002021, A0A846MZG1)
  (2R)-3-phosphoglycerate + ATP = (2R)-3-phospho-glyceroyl phosphate + ADP [RHEA:14801]
Step 3 of 5: phosphoglycerate mutase (2,3-diphosphoglycerate-dependent) (EC 5.4.2.11); phosphoglycerate mutase (2,3-diphosphoglycerate-independent) (EC 5.4.2.12). Genes: gpmA (FHS83_001376, A0A846MWX8)
  (2R)-2-phosphoglycerate = (2R)-3-phosphoglycerate [RHEA:15901]
Step 4 of 5: phosphopyruvate hydratase (EC 4.2.1.11). Genes: eno (FHS83_003034, A0A846N1U7)
  (2R)-2-phosphoglycerate = phosphoenolpyruvate + H2O [RHEA:10164]
Step 5 of 5: pyruvate kinase (EC 2.7.1.40). Genes: FHS83_001914 (A0A846MYS9)
  pyruvate + ATP = phosphoenolpyruvate + ADP + H(+) [RHEA:18157]

Pathway: glycolysis (carbohydrate degradation) in Rhizomicrobium palustre.
